# beta-Alanine metabolism - Neogale vison (American mink)
KEGG pathway nvs00410
Organism: Neogale vison (American mink) (Eukaryotes > Animals > Mammals > Carnivora)
Projected from a reference pathway through KEGG orthologs, so not all of it need apply to this organism.
Class: Metabolism > Metabolism of other amino acids

[Pyrimidine degradation, uracil => beta-alanine, thymine => 3-aminoisobutanoate (module M00046, complete in this genome)]
(1) Uracil <=> 5,6-Dihydrouracil. 5,6-Dihydrouracil + NADP+ <=> Uracil + NADPH + H+ (R00978, EC 1.3.1.2). Catalysed by dihydropyrimidine dehydrogenase (NADP+): DPYD (122900225).
(2) 5,6-Dihydrouracil <=> 3-Ureidopropionate. 5,6-Dihydrouracil + H2O <=> 3-Ureidopropionate (R02269, EC 3.5.2.2). Catalysed by dihydropyrimidinase: DPYS (122904375).
(3) 3-Ureidopropionate <=> beta-Alanine. 3-Ureidopropionate + H2O <=> beta-Alanine + CO2 + Ammonia (R00905, EC 3.5.1.6). Catalysed by beta-ureidopropionase: UPB1 (122903223).
(4) New starting compound: Thymine => (R)-5,6-Dihydrothymine. (R)-5,6-Dihydrothymine + NADP+ <=> Thymine + NADPH + H+ (R01415, EC 1.3.1.2). Catalysed by dihydropyrimidine dehydrogenase (NADP+): DPYD.
(5) (R)-5,6-Dihydrothymine => (R)-3-Ureidoisobutyrate. (R)-5,6-Dihydrothymine + H2O <=> (R)-3-Ureidoisobutyrate (R03055, EC 3.5.2.2). Catalysed by dihydropyrimidinase: DPYS.
(6) (R)-3-Ureidoisobutyrate => (R)-3-Amino-2-methylpropanoate. (R)-3-Ureidoisobutyrate + H2O <=> (R)-3-Amino-2-methylpropanoate + CO2 + Ammonia (R04666, EC 3.5.1.6). Catalysed by beta-ureidopropionase: UPB1.

[Malonate semialdehyde pathway, propanoyl-CoA => acetyl-CoA (module M00013, partly present)]
(1) Propanoyl-CoA <=> Propenoyl-CoA. Electron-transferring flavoprotein + Propanoyl-CoA <=> Reduced electron-transferring flavoprotein + Propenoyl-CoA (R04432, EC 1.3.8.1). Catalysed by butyryl-CoA dehydrogenase: ACADS (122903346). Alternatively: Propanoyl-CoA + Oxygen <=> Propenoyl-CoA + Hydrogen peroxide (R12356, EC 1.3.3.6). Catalysed by acyl-CoA oxidase: ACOX1 (122905967), ACOX3 (122919084).
(2) Propenoyl-CoA <=> 3-Hydroxypropionyl-CoA. 3-Hydroxypropionyl-CoA <=> Propenoyl-CoA + H2O (R03045, EC 4.2.1.17). Catalysed by enoyl-CoA hydratase: ECHS1 (122901243); enoyl-CoA hydratase / 3-hydroxyacyl-CoA dehydrogenase / 3,2-trans-enoyl-CoA isomerase: EHHADH (122908770); enoyl-CoA hydratase / long-chain 3-hydroxyacyl-CoA dehydrogenase: HADHA (122915249).
(3) 3-Hydroxypropionyl-CoA <=> 3-Hydroxypropanoate. 3-Hydroxypropanoate + CoA <=> 3-Hydroxypropionyl-CoA + H2O (R03158, EC 3.1.2.4). Catalysed by 3-hydroxyisobutyryl-CoA hydrolase: HIBCH (122902121).
(4) 3-Hydroxypropanoate <=> 3-Oxopropanoate. Reaction R01608. No gene is listed for this step.
(5) 3-Oxopropanoate => Acetyl-CoA. 3-Oxopropanoate + CoA + NAD+ <=> Acetyl-CoA + CO2 + NADH + H+ (R00705, EC 1.2.1.18, 1.2.1.27). Catalysed by malonate-semialdehyde dehydrogenase (acetylating) / methylmalonate-semialdehyde dehydrogenase: ALDH6A1 (122894307). Alternatively: 3-Oxopropanoate + CoA + NADP+ <=> Acetyl-CoA + CO2 + NADPH + H+ (R00706, EC 1.2.1.18). Catalysed by malonate-semialdehyde dehydrogenase (acetylating) / methylmalonate-semialdehyde dehydrogenase: ALDH6A1.

[Further reactions]
- beta-Alanine <=> 3-Oxopropanoate. beta-Alanine + 2-Oxoglutarate <=> 3-Oxopropanoate + L-Glutamate (R00908, EC 2.6.1.19). Catalysed by 4-aminobutyrate aminotransferase / (S)-3-amino-2-methylpropionate transaminase: ABAT (122896143).
- beta-Alanine <=> beta-Alanyl-L-lysine. ATP + L-Lysine + beta-Alanine <=> ADP + Orthophosphate + beta-Alanyl-L-lysine (R00910, EC 6.3.2.11). Catalysed by carnosine synthase: CARNS1 (122913181).
- beta-Alanine => beta-Alanyl-L-arginine. ATP + L-Arginine + beta-Alanine <=> ADP + Orthophosphate + beta-Alanyl-L-arginine (R00912, EC 6.3.2.11). Catalysed by carnosine synthase: CARNS1.
- beta-Alanine => Carnosine. ATP + L-Histidine + beta-Alanine <=> ADP + Orthophosphate + Carnosine (R01164, EC 6.3.2.11). Catalysed by carnosine synthase: CARNS1.
- Carnosine => beta-Alanine + L-Histidine. Carnosine + H2O <=> beta-Alanine + L-Histidine (R01166, EC 3.4.13.18, 3.4.13.20). Catalysed by beta-Ala-His dipeptidase: CNDP1 (122902806); cytosolic nonspecific dipeptidase: CNDP2 (122902808).
- beta-Alanine => beta-Alanyl-N(pi)-methyl-L-histidine. ATP + N(pi)-Methyl-L-histidine + beta-Alanine <=> ADP + Orthophosphate + beta-Alanyl-N(pi)-methyl-L-histidine (R03286, EC 6.3.2.11). Catalysed by carnosine synthase: CARNS1.
- beta-Alanyl-N(pi)-methyl-L-histidine => beta-Alanine. beta-Alanyl-N(pi)-methyl-L-histidine + H2O <=> beta-Alanine + N(pi)-Methyl-L-histidine (R03288, EC 3.4.13.20). Catalysed by beta-Ala-His dipeptidase: CNDP1.
- L-Aspartate => beta-Alanine. L-Aspartate <=> beta-Alanine + CO2 (R00489, EC 4.1.1.11, 4.1.1.15). Catalysed by glutamate decarboxylase: GAD2 (122891635), GAD1 (122902581), 122903565; sulfinoalanine decarboxylase / aspartate 1-decarboxylase: CSAD (122892254), GADL1 (122910581).
- Malonyl-CoA => Acetyl-CoA. Malonyl-CoA <=> Acetyl-CoA + CO2 (R00233, EC 4.1.1.9). Catalysed by malonyl-CoA decarboxylase: MLYCD (122911189).
- Spermine => Spermidine + 3-Aminopropanal. Spermine + Oxygen + H2O <=> Spermidine + 3-Aminopropanal + Hydrogen peroxide (R09076, EC 1.5.3.16). Catalysed by spermine oxidase: SMOX (122916235).
- 3-Aminopropanal => beta-Alanine. 3-Aminopropanal + NAD+ + H2O <=> beta-Alanine + NADH + H+ (R00904, EC 1.2.1.3, 1.2.1.5). Catalysed by aldehyde dehydrogenase (NAD+): ALDH2 (122903423), ALDH3A2 (122906882), ALDH16A1 (122911824), ALDH1B1 (122917439); aldehyde dehydrogenase (NAD(P)+): ALDH3A1 (122907808), 122913198, 122914572; aldehyde dehydrogenase family 9 member A1: ALDH9A1 (122918401); aldehyde dehydrogenase family 7 member A1: ALDH7A1 (122916525).
- 4-Aminobutyraldehyde => 4-Aminobutanoate. 4-Aminobutyraldehyde + NAD+ + H2O <=> 4-Aminobutanoate + NADH + H+ (R02549, EC 1.2.1.3). Catalysed by aldehyde dehydrogenase (NAD+): ALDH2, ALDH3A2, ALDH16A1, ALDH1B1; aldehyde dehydrogenase family 9 member A1: ALDH9A1; aldehyde dehydrogenase family 7 member A1: ALDH7A1.
- 1,3-Diaminopropane => 3-Aminopropanal. 1,3-Diaminopropane + Oxygen + H2O <=> 3-Aminopropanal + Ammonia + Hydrogen peroxide (R03139, EC 1.4.3.21). Catalysed by primary-amine oxidase: 122906170, AOC2 (122906172), 122907592.

[Compounds on the reference map, across all species]
Acetyl-CoA; L-Aspartate; Malonyl-CoA; beta-Alanine; Propanoyl-CoA; Uracil; L-Histidine; 3-Oxopropanoate; Spermidine; 4-Aminobutanoate; Malonate; Carnosine; 5,6-Dihydrouracil; 4-Aminobutyraldehyde; Spermine; Propynoate; Pantothenate; Propenoyl-CoA; 1,3-Diaminopropane; 3-Hydroxypropanoate; N-Acetyl-beta-alanine; beta-Alanyl-N(pi)-methyl-L-histidine; beta-Alanyl-CoA; 3-Ureidopropionate; D-4'-Phosphopantothenate; Quinolinate; beta-Alanyl-L-arginine; beta-Alanyl-L-lysine; 3-Aminopropanal; 3-Hydroxypropionyl-CoA; beta-Nitropropanoate; 3-Aminopropiononitrile

[Modules complete in this genome]
- Pyrimidine degradation, uracil => beta-alanine, thymine => 3-aminoisobutanoate (M00046)

[Related pathways]
- Fatty acid biosynthesis; Pyrimidine metabolism; Alanine, aspartate and glutamate metabolism; Arginine and proline metabolism; Propanoate metabolism; Pantothenate and CoA biosynthesis
